# Fructose and mannose metabolism - Ottowia sp. oral taxon 894
KEGG pathway oto00051
Organism: Ottowia sp. oral taxon 894 (Prokaryotes > Bacteria > Betaproteobacteria > Ottowia)
Genes are placed on KEGG's reference pathway by orthology. The organism may not use every step.
Class: Metabolism > Carbohydrate metabolism

## Reactions
- D-Mannose 6-phosphate <=> D-Mannose 1-phosphate (R01818, EC 5.4.2.8). Catalysed by phosphomannomutase: ADJ79_11885.
- D-Fructose 6-phosphate => D-Fructose 1,6-bisphosphate. ATP + D-Fructose 6-phosphate <=> ADP + D-Fructose 1,6-bisphosphate (R00756, EC 2.7.1.11). Catalysed by ATP-dependent phosphofructokinase / diphosphate-dependent phosphofructokinase: ADJ79_03410.
- D-Fructose 1,6-bisphosphate => D-Fructose 6-phosphate. D-Fructose 1,6-bisphosphate + H2O <=> D-Fructose 6-phosphate + Orthophosphate (R00762, EC 3.1.3.11). Catalysed by fructose-1,6-bisphosphatase I: ADJ79_02975.
- D-Fructose 6-phosphate <=> D-Fructose 1,6-bisphosphate. Diphosphate + D-Fructose 6-phosphate <=> Orthophosphate + D-Fructose 1,6-bisphosphate (R00764, EC 2.7.1.90). Catalysed by ATP-dependent phosphofructokinase / diphosphate-dependent phosphofructokinase: ADJ79_03410.
- D-Fructose 1,6-bisphosphate <=> D-Glyceraldehyde 3-phosphate. D-Fructose 1,6-bisphosphate <=> Glycerone phosphate + D-Glyceraldehyde 3-phosphate (R01068, EC 4.1.2.13). Catalysed by fructose-bisphosphate aldolase, class I: ADJ79_05825.
- D-Glyceraldehyde 3-phosphate <=> Glycerone phosphate (R01015, EC 5.3.1.1). Catalysed by triosephosphate isomerase (TIM): ADJ79_09555.
- D-Fructose 1-phosphate <=> Glycerone phosphate + D-Glyceraldehyde (R02568, EC 4.1.2.13). Catalysed by fructose-bisphosphate aldolase, class I: ADJ79_05825.
- D-Fructose 1-phosphate => D-Fructose 1,6-bisphosphate. ATP + D-Fructose 1-phosphate <=> ADP + D-Fructose 1,6-bisphosphate (R13203, EC 2.7.1.56). Catalysed by 1-phosphofructokinase: ADJ79_01230.
- D-Fructose => D-Fructose 1-phosphate. Protein N(pi)-phospho-L-histidine + D-Fructose <=> Protein histidine + D-Fructose 1-phosphate (R03232, EC 2.7.1.202). Catalysed by fructose PTS system EIIBC or EIIC component: ADJ79_01240.
- D-Mannose => D-Mannose 6-phosphate. Protein N(pi)-phospho-L-histidine + D-Mannose <=> Protein histidine + D-Mannose 6-phosphate (R02630, EC 2.7.1.191). Catalysed by mannose PTS system EIIA component: ADJ79_10055.
